# RNA biosynthesis > transcriptional regulation > bZIP  transcription factor superfamily > TGA transcription factor activity > transcriptional co-activator (BOP)

Organism: Zostera marina
Source: MapMan bin assignment (PLAZA 5.0)

Genes assigned to this bin (2):
- Zosma01g39310
- Zosma02g17520

Identifier: 15.5.4.4.2
Parent bin: RNA biosynthesis > transcriptional regulation > bZIP  transcription factor superfamily > TGA transcription factor activity
